Organism: Blastobotrys ciferrii. Proteins placed by automatic annotation (unreviewed entries).

Sub-pathway: lanosterol from farnesyl diphosphate
Step 2 of 3: squalene monooxygenase (EC 1.14.14.17). Genes: TRICI_005560 (A0A642UTZ1)
  squalene + reduced [NADPH--hemoprotein reductase] + O2 = (S)-2,3-epoxysqualene + oxidized [NADPH--hemoprotein reductase] + H2O + H(+) [RHEA:25282]

Pathway: lanosterol biosynthesis (terpene metabolism) in Blastobotrys ciferrii.
